Edwardsiella tarda GT117

Carbohydrate-active enzymes of this genome, by CAZy family (locus or protein name [GenBank protein]).
Taxonomy ID: 636
Lineage: cellular organisms; Bacteria; Pseudomonadati; Pseudomonadota; Gammaproteobacteria; Enterobacterales; Hafniaceae; Edwardsiella
Glycoside Hydrolases (GH) in 30 proteins; GlycosylTransferases (GT) in 34 proteins; Polysaccharide Lyases (PL) in 2 proteins; Carbohydrate Esterases (CE) in 3 proteins; Carbohydrate-Binding Modules (CBM) in 7 proteins

GH1 (1): NMD90_02240 [XEG94344.1]
GH2 (1): NMD90_07660 [XEG95307.1]
GH3 (2): NMD90_05250 (BglX) [XEG94869.1]; NMD90_09490 (NagZ) [XEG92611.1]
GH4 (2): NMD90_07755 [XEG95325.1]; NMD90_02070 [XEG94313.1]
GH8 (1): NMD90_00520 (BcsZ) [XEG94029.1]
GH13 (1): NMD90_08310 [XEG95426.1]
GH20 (1): NMD90_04250 [XEG95529.1]
GH23 (5): NMD90_09620 [XEG92636.1]; NMD90_15480 (MltC) [XEG93660.1]; NMD90_04010 [XEG94651.1]; NMD90_14130 (SltY) [XEG95633.1]; NMD90_13015 (MltF) [XEG93227.1]
GH23+CBM50+CBM50 (1): NMD90_03120 (MltD) [XEG94499.1]
GH24 (1): NMD90_08640 [XEG95489.1]
GH73 (1): NMD90_11230 (FlgJ) [XEG92914.1]
GH77 (1): NMD90_00880 (MalQ) [XEG94097.1]
GH102 (1): NMD90_13280 (MltA) [XEG93279.1]
GH103 (1): NMD90_04770 (MltB) [XEG94781.1]
GH105 (1): NMD90_04665 [XEG94761.1]
GH108 (2): NMD90_08100 [XEG95386.1]; NMD90_06445 [XEG95086.1]
GH154 (1): NMD90_04680 [XEG94764.1]
GH186 (1): NMD90_11600 [XEG92978.1]
GHnc (2): NMD90_17415 [XEG95750.1]; NMD90_06720 (MltG) [XEG95139.1]
GT2 (9): NMD90_00510 (BcsA) [XEG94027.1]; NMD90_07645 [XEG95304.1]; NMD90_11405 [XEG92944.1]; NMD90_10950 [XEG92865.1]; NMD90_11015 (ArnC) [XEG92876.1]; NMD90_11415 [XEG92946.1]; NMD90_16530 [XEG93829.1]; NMD90_11595 (MdoH) [XEG92977.1]; NMD90_07680 [XEG95311.1]
GT4 (6): NMD90_11390 [XEG92941.1]; NMD90_16490 (fragment) [XEG93823.1]; NMD90_16515 [XEG93826.1]; NMD90_16520 [XEG93827.1]; NMD90_16485 [XEG93822.1]; NMD90_11410 [XEG92945.1]
GT5 (1): NMD90_00855 (GlgA) [XEG94092.1]
GT9 (3): NMD90_16510 (RfaQ) [XEG93825.1]; NMD90_16470 (RfaF) [XEG93820.1]; NMD90_16475 (RfaC) [XEG93821.1]
GT19 (1): NMD90_13125 (LpxB) [XEG93249.1]
GT25 (1): NMD90_05720 [XEG94954.1]
GT26 (1): NMD90_16315 (RffM) [XEG93790.1]
GT30 (1): NMD90_16525 (WaaA) [XEG93828.1]
GT35 (3): NMD90_00850 (GlgP) [XEG95498.1]; NMD90_03895 (GlgP) [XEG94629.1]; NMD90_00885 (MalP) [XEG94098.1]
GT51 (3): NMD90_14190 (MtgA) [XEG93434.1]; NMD90_01020 (MrcA) [XEG94125.1]; NMD90_13380 (MrcB) [XEG93294.1]
GT56 (1): NMD90_16325 [XEG93792.1]
GT83 (1): NMD90_11000 (ArnT) [XEG92873.1]
GT119 (2): NMD90_04060 (MrdB) [XEG94661.1]; NMD90_13670 (FtsW) [XEG95626.1]
GT120 (1): NMD90_16320 (WzyE) [XEG93791.1]
PL8 (2): NMD90_02495 [XEG94391.1]; NMD90_02490 [XEG94390.1]
CE9 (2): NMD90_04660 (NagA) [XEG95534.1]; NMD90_04220 (NagA) [XEG94685.1]
CE11 (1): NMD90_13635 (LpxC) [XEG93343.1]
CBM34+GH13 (1): NMD90_12515 (MalZ) [XEG93137.1]
CBM48+GH13 (2): NMD90_00870 (GlgB) [XEG94095.1]; NMD90_00865 (GlgX) [XEG94094.1]
CBM50 (2): NMD90_02695 (NlpD) [XEG94428.1]; NMD90_10355 (MepM) [XEG92765.1]
CBM50+CBM50 (1): NMD90_15110 (AmiB) [XEG95649.1]